Organism: Spirodela polyrhiza
Source: MapMan bin assignment (MapMan store resource 545)

Genes assigned to this bin (2):
- spipo8g0017900
- spipo8g0018200

MapMan bin: Cell division > cell cycle organisation > chromosome segregation > centromere assembly and maintenance > chromosome passenger complex (CPC) > component BORR
Identifier: 13.2.3.2.1.3
Parent bin: Cell division > cell cycle organisation > chromosome segregation > centromere assembly and maintenance > chromosome passenger complex (CPC)
